Protein homeostasis > proteolysis > protease inhibitor activities > Cystatin protease inhibitor
Brassica napus, MapMan bin assignment (PLAZA 5.0)

Identifier: 19.4.6.5
Parent bin: Protein homeostasis > proteolysis > protease inhibitor activities

Genes assigned to this bin (38):
A04p24620 A10p25660 A05p13560 A09p24860 A01p20940 A03p42900 C02p48750 A09p24850 A01p20960 A02p01400 C07p31200 A02p31410 C09p29840 C01p52750 C04p68610 C05p55420 C04p68630 A03p49900 C09p31910 A01p20930 A03p23010 C03p02460 C03p21040 A06p44980 C01p26260
A03p42880 C03p27300 A08p12510 C09p31850 A04p31240 A03p02150 A09p23090 C09p64730 C04p61510 C01p26270 C04p29440 C02p05640 A05p36980
